Proline degradation in Idiomarina loihiensis L2TR

Genome GCF_000008465.1 (Gammaproteobacteria); 2 of 2 orthologous groups present.

- AdhE, Succinate-semialdehyde dehydrogenase (COG1012; EC 1.2.1.16): IL_RS00370 (WP_011233335.1, 460 aa), IL_RS04430 (WP_011234121.1, 499 aa), IL_RS07220 (WP_011234653.1, 482 aa), IL_RS10240 (WP_011235220.1, 480 aa), IL_RS10245 (WP_011235221.1, 457 aa), IL_RS11905 (WP_011235542.1, 489 aa)
- PutA, Proline dehydrogenase (COG0506; EC 1.5.5.2): IL_RS10085 (WP_011235189.1, 1055 aa)
